One subsystem of 16bestgem Ectocarpus crouaniorum 2c MALE, a genome-scale metabolic model of Ectocarpus crouaniorum: 7 reactions and 50 genes.

- 2-phospho-D-glycerate <-> phosphoenolpyruvate + H2O in the cytosol. 2-Phospho-D-glycerate hydro-lyase, encoded by (E_crouaniorum_2c_M_contig35_10721_1) or (E_crouaniorum_2c_M_contig2_5412_1) or (E_crouaniorum_2c_M_contig9_17543_1) or (E_crouaniorum_2c_M_contig24_7406_1).
- H+ + phosphoenolpyruvate + ADP -> pyruvate + ATP in the cytosol. ATP:pyruvate O2-phosphotransferase, encoded by (E_crouaniorum_2c_M_contig35_10723_1) or (E_crouaniorum_2c_M_contig1_83_1) or (E_crouaniorum_2c_M_contig21_6220_1) or (E_crouaniorum_2c_M_contig1_728_1) or (E_crouaniorum_2c_M_contig2_5130_1).
- (R)-lactate + NAD+ <-> pyruvate + NADH + H+ in the cytosol. D-lactate dehydrogenase, encoded by (E_crouaniorum_2c_M_contig4_11758_1) or (E_crouaniorum_2c_M_contig6_15380_1) or (E_crouaniorum_2c_M_contig24_7393_1) or (E_crouaniorum_2c_M_contig4_12057_1 and E_crouaniorum_2c_M_contig1_551_1) or (E_crouaniorum_2c_M_contig48_13532_1).
- D-erythrose 4-phosphate + D-xylulose 5-phosphate <-> β-D-fructofuranose 6-phosphate + D-glyceraldehyde 3-phosphate in the cytosol. D-Fructose 6-phosphate:D-glyceraldehyde-3-phosphate glycolaldehyde transferase, encoded by (E_crouaniorum_2c_M_contig18_4303_1) or (E_crouaniorum_2c_M_contig41_12430_1) or (E_crouaniorum_2c_M_contig41_12444_1) or (E_crouaniorum_2c_M_contig12_1974_1) or (E_crouaniorum_2c_M_contig29_8442_1).
- D-glyceraldehyde 3-phosphate + phosphate + NAD+ <-> H+ + 3-phospho-D-glyceroyl phosphate + NADH in the cytosol. D-Glyceraldehyde-3-phosphate:NAD+ oxidoreductase(phosphorylating), encoded by (E_crouaniorum_2c_M_contig63_15933_1) or (E_crouaniorum_2c_M_contig3_9284_1) or (E_crouaniorum_2c_M_contig3_9080_1) or (E_crouaniorum_2c_M_contig13_2261_1) or (E_crouaniorum_2c_M_contig1_379_1) or (E_crouaniorum_2c_M_contig30_9545_1) or (E_crouaniorum_2c_M_contig13_2261_1 and E_crouaniorum_2c_M_contig3_9284_1) or (E_crouaniorum_2c_M_contig25_7461_1).
- 3-phospho-D-glycerate + ATP <-> 3-phospho-D-glyceroyl phosphate + ADP in the cytosol. ATP:3-phospho-D-glycerate 1-phosphotransferase, encoded by (E_crouaniorum_2c_M_contig45_13105_1) or (E_crouaniorum_2c_M_contig3_9114_1) or (E_crouaniorum_2c_M_contig23_7083_1) or (E_crouaniorum_2c_M_contig6_15562_1) or (E_crouaniorum_2c_M_contig19_4707_1) or (E_crouaniorum_2c_M_contig42_12596_1) or (E_crouaniorum_2c_M_contig19_4844_1) or (E_crouaniorum_2c_M_contig53_14738_1) or (E_crouaniorum_2c_M_contig19_4708_1) or (E_crouaniorum_2c_M_contig42_12596_1 and E_crouaniorum_2c_M_contig19_4844_1) or (E_crouaniorum_2c_M_contig19_4707_1 and E_crouaniorum_2c_M_contig19_4708_1) or (E_crouaniorum_2c_M_contig1_459_1 and E_crouaniorum_2c_M_contig3_9114_1 and E_crouaniorum_2c_M_contig1_457_1).
- 2-phospho-D-glycerate <-> 3-phospho-D-glycerate in the cytosol. 2-Phospho-D-glycerate 2,3-phosphomutase, encoded by (E_crouaniorum_2c_M_contig4_11692_1) or (E_crouaniorum_2c_M_contig17_3843_1 and E_crouaniorum_2c_M_contig17_3844_1) or (E_crouaniorum_2c_M_contig50_14404_1) or (E_crouaniorum_2c_M_contig5_13849_1 and E_crouaniorum_2c_M_contig16_3501_1) or (E_crouaniorum_2c_M_contig16_3501_1) or (E_crouaniorum_2c_M_contig34_10384_1) or (E_crouaniorum_2c_M_contig37_11214_1) or (E_crouaniorum_2c_M_contig2_5081_1) or (E_crouaniorum_2c_M_contig13_2349_1) or (E_crouaniorum_2c_M_contig97_17763_1) or (E_crouaniorum_2c_M_contig42_12630_1).

Subsystem: superpathway of glucose and xylose degradation